Fatty acid beta-oxidation in Pigmentiphaga kullae

Class: Lipid metabolism. Proteins placed by automatic annotation (unreviewed entries).

Member: long-chain-acyl-CoA dehydrogenase (EC 1.3.8.8); medium-chain acyl-CoA dehydrogenase (EC 1.3.8.7). Genes: EV675_2539 (A0A4V2F462)
  a long-chain 2,3-saturated fatty acyl-CoA + oxidized [electron-transfer flavoprotein] + H(+) = a long-chain (2E)-enoyl-CoA + reduced [electron-transfer flavoprotein] [RHEA:17721]
  a medium-chain 2,3-saturated fatty acyl-CoA + oxidized [electron-transfer flavoprotein] + H(+) = a medium-chain (2E)-enoyl-CoA + reduced [electron-transfer flavoprotein] [RHEA:14477]
Member: 3-hydroxyacyl-CoA dehydrogenase (EC 1.1.1.35). Genes: EV675_1869 (A0A4Q7NL96)
  a (3S)-3-hydroxyacyl-CoA + NAD(+) = a 3-oxoacyl-CoA + NADH + H(+) [RHEA:22432]
Other members. Genes: EV675_3116 (A0A4Q7NBY2)
